Organism: Galdieria sulphuraria
Source: MapMan bin assignment (Mercator4 X4, Ensembl Plants 39)

Genes assigned to this bin (2):
- Gasu_08520 (ethanolaminephosphotransferase)
- Gasu_53390 (ethanolaminephosphotransferase)

MapMan bin: Lipid metabolism > glycerolipid synthesis > phosphatidylethanolamine > CDP-ethanolamine pathway > aminoalcohol phosphotransferase
Identifier: 5.2.2.1.4
Parent bin: Lipid metabolism > glycerolipid synthesis > phosphatidylethanolamine > CDP-ethanolamine pathway
